Organism: Ciceribacter thiooxidans F43B, genome GCF_014126615.1 (Alphaproteobacteria); 20 of 21 orthologous groups of one pathway present.

- RpsA, Ribosomal protein S1 (COG0539): H4I97_RS17015 (WP_182305784.1, 568 aa)
- RpsB, Ribosomal protein S2 (COG0052): H4I97_RS08360 (WP_112689767.1, 255 aa)
- RpsC, Ribosomal protein S3 (COG0092): H4I97_RS09265 (WP_129331159.1, 240 aa)
- RpsD, Ribosomal protein S4 or related protein (COG0522): H4I97_RS06215 (WP_182307042.1, 205 aa)
- RpsE, Ribosomal protein S5 (COG0098): H4I97_RS09210 (WP_182304370.1, 189 aa)
- RpsF, Ribosomal protein S6 (COG0360): H4I97_RS10675 (WP_182304605.1, 151 aa)
- RpsG, Ribosomal protein S7 (COG0049): H4I97_RS09315 (WP_129331165.1, 156 aa)
- RpsH, Ribosomal protein S8 (COG0096): H4I97_RS09225 (WP_129331153.1, 132 aa)
- RpsI, Ribosomal protein S9 (COG0103): H4I97_RS10110 (WP_182304506.1, 156 aa)
- RpsJ, Ribosomal protein S10 (COG0051): H4I97_RS09300 (WP_006728688.1, 102 aa)
- RpsL, Ribosomal protein S12 (COG0048): H4I97_RS09320 (WP_003507760.1, 123 aa)
- RpsM, Ribosomal protein S13 (COG0099): H4I97_RS09185 (WP_182304366.1, 122 aa)
- RpsN, Ribosomal protein S14 (COG0199): H4I97_RS09230 (WP_182304373.1, 101 aa)
- RpsO, Ribosomal protein S15P/S13E (COG0184): H4I97_RS16945 (WP_112795577.1, 89 aa)
- RpsP, Ribosomal protein S16 (COG0228): H4I97_RS17620 (WP_182305881.1, 125 aa)
- RpsQ, Ribosomal protein S17 (COG0186): H4I97_RS09250 (WP_182304375.1, 78 aa)
- RpsR, Ribosomal protein S18 (COG0238): H4I97_RS10680 (WP_112686882.1, 82 aa)
- RpsS, Ribosomal protein S19 (COG0185): H4I97_RS09275 (WP_062282885.1, 92 aa)
- RpsT, Ribosomal protein S20 (COG0268): H4I97_RS15660 (WP_182305556.1, 88 aa)
- RpsU, Ribosomal protein S21 (COG0828): H4I97_RS02685 (WP_114364274.1, 75 aa), H4I97_RS12610 (WP_182304986.1, 79 aa)
Not found in this genome: RpsK (COG0100)

Pathway or system: Ribosome 30S subunit.
